A KEGG organism pathway
Organism: Capricornis sumatraensis (Sumatran serow) (Eukaryotes > Animals > Mammals > Artiodactyla)
Derived from the reference map by orthology, which does not show that the pathway is active here.

Genes
* UBE2R2 (138080831): ubiquitin-conjugating enzyme E2 R [K02207; EC 2.3.2.23]
* CDC34 (138085539): ubiquitin-conjugating enzyme E2 R [K02207; EC 2.3.2.23]
* UBA52 (138085494): ubiquitin-large subunit ribosomal protein L40e [K02927]
* 138091628: ubiquitin-large subunit ribosomal protein L40e [K02927]
* 138070412: ubiquitin-ribosomal protein eS31 fusion protein-like [K02977]
* 138080152: ubiquitin-ribosomal protein eS31 fusion protein-like [K02977]
* 138082095: S-phase kinase-associated protein 1 [K03094]
* SKP1 (138085815): S-phase kinase-associated protein 1 [K03094]
* TRAF6 (138092692): TNF receptor-associated factor 6 [K03175; EC 2.3.2.27]
* UBA1 (138070994): ubiquitin-activating enzyme E1 [K03178; EC 6.2.1.45]
* CUL1 (138079976): cullin 1 [K03347]
* ANAPC1 (138073436): anaphase-promoting complex subunit 1 [K03348]
* ANAPC2 (138073823): anaphase-promoting complex subunit 2 [K03349]
* CDC27 (138082616): anaphase-promoting complex subunit 3 [K03350]
* ANAPC4 (138081779): anaphase-promoting complex subunit 4 [K03351]
* ANAPC5 (138093654): anaphase-promoting complex subunit 5 [K03352]
* CDC16 (138089081): anaphase-promoting complex subunit 6 [K03353]
* ANAPC7 (138093618): anaphase-promoting complex subunit 7 [K03354]
* CDC23 (138085890): anaphase-promoting complex subunit 8 [K03355]
* 138084367: anaphase-promoting complex subunit 10 [K03357]
* ANAPC10 (138093868): anaphase-promoting complex subunit 10 [K03357]
* ANAPC11 (138083942): anaphase-promoting complex subunit 11 [K03358]
* CDC26 (138080850): anaphase-promoting complex subunit 12 [K03359]
* BTRC (138070137): F-box and WD-40 domain protein 1/11 [K03362]
* FBXW11 (138094703): F-box and WD-40 domain protein 1/11 [K03362]
* CDC20 (138073359): cell division cycle 20, cofactor of APC complex [K03363]
* FZR1 (138085429): cell division cycle 20-like protein 1, cofactor of APC complex [K03364]
* RBX1 (138077954): E3 ubiquitin-protein ligase RBX1 [K03868; EC 2.3.2.32]
* CUL3 (138075416): cullin 3 [K03869]
* CUL2 (138091260): cullin 2 [K03870]
* VHL (138087319): von Hippel-Lindau disease tumor supressor [K03871]
* ELOC (138088434): elongin-C [K03872]
* ELOB (138076669): elongin-B [K03873]
* SKP2 (138094572): F-box and leucine-rich repeat protein 1 (S-phase kinase-associated protein 2) [K03875]
* MAP3K1 (138094422): mitogen-activated protein kinase kinase kinase 1 [K04416; EC 2.7.11.25]
* UBE2L3 (138093607): ubiquitin-conjugating enzyme E2 L3 [K04552; EC 2.3.2.23]
* UBE2L6 (138092480): ubiquitin/ISG15-conjugating enzyme E2 L6 [K04553; EC 2.3.2.23]
* UBE2J2 (138090521): ubiquitin-conjugating enzyme E2 J2 [K04554; EC 2.3.2.23]
* UBE2G2 (138079164): ubiquitin-conjugating enzyme E2 G2 [K04555; EC 2.3.2.23]
* PRKN (138089621): parkin [K04556; EC 2.3.2.31]
* UBE2K (138081742): ubiquitin-conjugating enzyme (huntingtin interacting protein 2) [K04649; EC 2.3.2.23]
* SMURF1 (138075639): E3 ubiquitin ligase SMURF1/2 [K04678; EC 2.3.2.26]
* SMURF2 (138083671): E3 ubiquitin ligase SMURF1/2 [K04678; EC 2.3.2.26]
* SOCS1 (138077134): suppressor of cytokine signaling 1 [K04694]
* SOCS3 (138083272): suppressor of cytokine signaling 3 [K04696]
* PIAS1 (138073208): E3 SUMO-protein ligase PIAS1 [K04706; EC 2.3.2.-]
* CBL (138092565): E3 ubiquitin-protein ligase CBL [K04707; EC 2.3.2.27]
* XIAP (138071198): E3 ubiquitin-protein ligase XIAP [K04725; EC 2.3.2.27]
* 138089588: E3 ubiquitin-protein ligase XIAP [K04725; EC 2.3.2.27]
* WWP2 (138096547): NEDD4-like E3 ubiquitin-protein ligase WWP2 [K05630; EC 2.3.2.26]
* ITCH (138091679): E3 ubiquitin-protein ligase Itchy [K05632; EC 2.3.2.26]
* WWP1 (138088210): NEDD4-like E3 ubiquitin-protein ligase WWP1 [K05633; EC 2.3.2.26]
* MDM2 (138077631): E3 ubiquitin-protein ligase Mdm2 [K06643; EC 2.3.2.27]
* UBE2C (138091544): ubiquitin-conjugating enzyme E2 C [K06688; EC 2.3.2.23]
* 138072310: ubiquitin-conjugating enzyme E2 D [K06689; EC 2.3.2.23]
* 138072371: ubiquitin-conjugating enzyme E2 D [K06689; EC 2.3.2.23]
* 138075672: ubiquitin-conjugating enzyme E2 D [K06689; EC 2.3.2.23]
* UBE2D3 (138082427): ubiquitin-conjugating enzyme E2 D [K06689; EC 2.3.2.23]
* UBE2D2 (138086384): ubiquitin-conjugating enzyme E2 D [K06689; EC 2.3.2.23]
* UBE2D4 (138087084): ubiquitin-conjugating enzyme E2 D [K06689; EC 2.3.2.23]
* RHOBTB2 (138080994): Rho-related BTB domain-containing protein 1/2 [K07868]
* RHOBTB1 (138087147): Rho-related BTB domain-containing protein 1/2 [K07868]
* MID1 (138070792): midline 1 [K08285; EC 2.3.2.27]
* UBB (138083004): ubiquitin B/C [K08770]
* UBC (138093771): ubiquitin B/C [K08770]
* STUB1 (138075325): (RefSeq) E3 ubiquitin-protein ligase CHIP isoform X1 [K09561; EC 2.3.2.27]
* PML (138095386): E3 SUMO-protein ligase PML [K10054; EC 2.3.2.-]
* FBXO2 (138090127): F-box protein 2 [K10099]
* DDB2 (138093258): DNA damage-binding protein 2 [K10140]
* COP1 (138090400): E3 ubiquitin-protein ligase RFWD2 [K10143; EC 2.3.2.27]
* RCHY1 (138082104): RING finger and CHY zinc finger domain-containing protein 1 [K10144; EC 2.3.2.27]
* FBXW7 (138093525): F-box and WD-40 domain protein 7 [K10260]
* FBXW8 (138093857): F-box and WD-40 domain protein 8 [K10264]
* KLHL13 (138071035): kelch-like protein 9/13 [K10447]
* KLHL9 (138080920): kelch-like protein 9/13 [K10447]
* KEAP1 (138085462): kelch-like protein 19 [K10456]
* ERCC8 (138094617): DNA excision repair protein ERCC-8 [K10570]
* DET1 (138095275): de-etiolated-1 [K10571]
* UBE2A (138070812): ubiquitin-conjugating enzyme E2 A [K10573; EC 2.3.2.23]
* UBE2B (138085356): ubiquitin-conjugating enzyme E2 B [K10574; EC 2.3.2.23]
* UBE2G1 (138082948): ubiquitin-conjugating enzyme E2 G1 [K10575; EC 2.3.2.23]
* UBE2H (138079639): ubiquitin-conjugating enzyme E2 H [K10576; EC 2.3.2.23]
* UBE2I (138077212): SUMO-conjugating enzyme UBC9 [K10577]
* UBE2J1 (138089521): ubiquitin-conjugating enzyme E2 J1 [K10578; EC 2.3.2.23]
* UBE2M (138096623): ubiquitin-conjugating enzyme E2 M [K10579; EC 2.3.2.34]
* UBE2N (138078128): ubiquitin-conjugating enzyme E2 N [K10580; EC 2.3.2.23]
* UBE2O (138083361): ubiquitin-conjugating enzyme E2 O [K10581; EC 2.3.2.24]
* UBE2Q1 (138072851): ubiquitin-conjugating enzyme E2 Q [K10582; EC 2.3.2.23]
* UBE2QL1 (138094706): ubiquitin-conjugating enzyme E2 Q [K10582; EC 2.3.2.23]
* UBE2Q2 (138095066): ubiquitin-conjugating enzyme E2 Q [K10582; EC 2.3.2.23]
* UBE2S (138096718): ubiquitin-conjugating enzyme E2 S [K10583; EC 2.3.2.23]
* UBE2U (138070143): ubiquitin-conjugating enzyme E2 U [K10584; EC 2.3.2.23]
* UBE2Z (138082826): ubiquitin-conjugating enzyme E2 Z [K10585; EC 2.3.2.23]
* BIRC6 (138084649): baculoviral IAP repeat-containing protein 6 (apollon) [K10586; EC 2.3.2.23]
* UBE3A (138094895): ubiquitin-protein ligase E3 A [K10587; EC 2.3.2.26]
* UBE3B (138093459): ubiquitin-protein ligase E3 B [K10588; EC 2.3.2.26]
* UBE3C (138079907): ubiquitin-protein ligase E3 C [K10589; EC 2.3.2.26]
* TRIP12 (138075713): E3 ubiquitin-protein ligase TRIP12 [K10590; EC 2.3.2.26]
* NEDD4 (138073038): E3 ubiquitin-protein ligase NEDD4 [K10591; EC 2.3.2.26]
* HUWE1 (138071169): E3 ubiquitin-protein ligase HUWE1 [K10592; EC 2.3.2.26]
* UBR5 (138088481): E3 ubiquitin-protein ligase EDD1 [K10593; EC 2.3.2.26]
* HERC2 (138076130): E3 ubiquitin-protein ligase HERC2 [K10595; EC 2.3.2.26]
* UBE4A (138093277): ubiquitin conjugation factor E4 A [K10596; EC 2.3.2.27]
* UBE4B (138090896): ubiquitin conjugation factor E4 B [K10597; EC 2.3.2.27]
* PPIL2 (138094158): (RefSeq) RING-type E3 ubiquitin-protein ligase PPIL2 isoform X1 [K10598; EC 5.2.1.8]
* PRPF19 (138083716): pre-mRNA-processing factor 19 [K10599; EC 2.3.2.27]
* UBOX5 (138091435): U-box domain-containing protein 5 [K10600; EC 2.3.2.27]
* SYVN1 (138084536): E3 ubiquitin-protein ligase synoviolin [K10601; EC 2.3.2.27]
* NHLRC1 (138069789): E3 ubiquitin-protein ligase NHLRC1 [K10602; EC 2.3.2.27]
* AIRE (138077106): autoimmune regulator [K10603]
* MGRN1 (138075402): E3 ubiquitin-protein ligase MGRN1 [K10604; EC 2.3.2.27]
* BRCA1 (138082685): breast cancer type 1 susceptibility protein [K10605; EC 2.3.2.27]
* FANCL (138090797): E3 ubiquitin-protein ligase FANCL [K10606; EC 2.3.2.27]
* TRIM32 (138081460): tripartite motif-containing protein 32 [K10607; EC 2.3.2.27]
* TRIM37 (138082880): tripartite motif-containing protein 37 [K10608; EC 2.3.2.27]
* CUL4B (138071300): cullin 4 [K10609]
* CUL4A (138089301): cullin 4 [K10609]
* DDB1 (138084608): DNA damage-binding protein 1 [K10610]
* RNF7 (138083748): RING-box protein 2 [K10611]
* CUL5 (138092802): cullin 5 [K10612]
* CUL7 (138069356): cullin 7 [K10613]
* HERC3 (138082112): E3 ubiquitin-protein ligase HERC3 [K10614; EC 2.3.2.26]
* HERC4 (138087179): E3 ubiquitin-protein ligase HERC4 [K10615; EC 2.3.2.26]
* SAE1 (138096231): ubiquitin-like 1-activating enzyme E1 A [K10684; EC 6.2.1.45]
* UBA2 (138095882): ubiquitin-like 1-activating enzyme E1 B [K10685; EC 6.2.1.45]
* UBA3 (138087009): NEDD8-activating enzyme E1 [K10686; EC 6.2.1.64]
* UBE2W (138088226): ubiquitin-conjugating enzyme E2 W [K10688; EC 2.3.2.23, 2.3.2.25]
* UBA7 (138087090): ubiquitin-activating enzyme E1-like [K10698; EC 6.2.1.45]
* UBA6 (138081917): ubiquitin-activating enzyme E1-like protein 2 [K10699; EC 6.2.1.45]
* ANAPC13 (138087686): anaphase-promoting complex subunit 13 [K12456]
* NEDD4L (138097552): E3 ubiquitin-protein ligase NEDD4-like [K13305; EC 2.3.2.26]
* BIRC2 (138092359): baculoviral IAP repeat-containing protein 2/3 [K16060]
* BIRC3 (138092468): baculoviral IAP repeat-containing protein 2/3 [K16060]
* BIRC7 (138091862): baculoviral IAP repeat-containing protein 7/8 [K16061]
* PIAS2 (138097686): E3 SUMO-protein ligase PIAS2 [K16063; EC 2.3.2.-]
* PIAS3 (138074558): E3 SUMO-protein ligase PIAS3 [K16064; EC 2.3.2.-]
* PIAS4 (138085780): E3 SUMO-protein ligase PIAS4 [K16065; EC 2.3.2.27]
* UBE2E3 (138075699): ubiquitin-conjugating enzyme E2 E3 [K20217; EC 2.3.2.23]
* 138077900: ubiquitin-conjugating enzyme E2 E1 [K20217; EC 2.3.2.23]
* 138078313: ubiquitin-conjugating enzyme E2 E2 [K20217; EC 2.3.2.23]
* CBLB (138093889): E3 ubiquitin-protein ligase CBL-B [K22517; EC 2.3.2.27]
* CBLC (138096469): E3 ubiquitin-protein ligase CBL-C [K22518; EC 2.3.2.27]
* ANAPC15 (138092904): anaphase-promoting complex subunit 15 [K25228]
* ANAPC16 (138087045): anaphase-promoting complex subunit 16 [K25229]

This pathway is Ubiquitin mediated proteolysis - Capricornis sumatraensis (Sumatran serow).
KEGG pathway csum04120
Class: Genetic Information Processing > Folding, sorting and degradation
